Phytohormone action > signalling peptides > CRP (cysteine-rich-peptide) category > GASA/GAST-peptide activity
Anthoceros agrestis, MapMan bin assignment (PLAZA 5.0)

Identifier: 11.10.2.1
Parent bin: Phytohormone action > signalling peptides > CRP (cysteine-rich-peptide) category
Child terms with annotated genes: Phytohormone action > signalling peptides > CRP (cysteine-rich-peptide) category > GASA/GAST-peptide activity > GASA-precursor polypeptide (2)

Phytohormone action > signalling peptides > CRP (cysteine-rich-peptide) category > GASA/GAST-peptide activity > GASA-precursor polypeptide (2):
- AagrBONN_evm.TU.Sc2ySwM_228.2427
- AagrBONN_evm.TU.Sc2ySwM_368.2440
